Inositol phosphate metabolism - Lucilia sericata (common green bottle fly)
KEGG pathway lsq00562
Organism: Lucilia sericata (common green bottle fly) (Eukaryotes > Animals > Insects > Diptera)
Genes are placed on KEGG's reference pathway by orthology. The organism may not use every step.
Class: Metabolism > Carbohydrate metabolism

[Inositol phosphate metabolism, PI=> PIP2 => Ins(1,4,5)P3 => Ins(1,3,4,5)P4 (module M00130, complete in this genome)]
Step 1: 1-Phosphatidyl-D-myo-inositol => 1-Phosphatidyl-1D-myo-inositol 4-phosphate. ATP + 1-Phosphatidyl-D-myo-inositol <=> ADP + 1-Phosphatidyl-1D-myo-inositol 4-phosphate (R03361, EC 2.7.1.67). Catalysed by phosphatidylinositol 4-kinase A: Pi4KIIIalpha (119605396); phosphatidylinositol 4-kinase type 2: Pi4KIIalpha (119600528).
Step 2: 1-Phosphatidyl-1D-myo-inositol 4-phosphate => 1-Phosphatidyl-D-myo-inositol 4,5-bisphosphate. ATP + 1-Phosphatidyl-1D-myo-inositol 4-phosphate <=> ADP + 1-Phosphatidyl-D-myo-inositol 4,5-bisphosphate (R03469, EC 2.7.1.68). Catalysed by 1-phosphatidylinositol-4-phosphate 5-kinase: sktl (119599611), PIP5K59B (119616139).
Step 3: 1-Phosphatidyl-D-myo-inositol 4,5-bisphosphate => D-myo-Inositol 1,4,5-trisphosphate. 1-Phosphatidyl-D-myo-inositol 4,5-bisphosphate + H2O <=> D-myo-Inositol 1,4,5-trisphosphate + 1,2-Diacyl-sn-glycerol (R03435, EC 3.1.4.11). Catalysed by phosphatidylinositol phospholipase C, gamma-1: sl (119613272); phosphatidylinositol phospholipase C, beta: norpA (119604708), Plc21C (119607438).
Step 4: D-myo-Inositol 1,4,5-trisphosphate => 1D-myo-Inositol 1,3,4,5-tetrakisphosphate. ATP + D-myo-Inositol 1,4,5-trisphosphate <=> ADP + 1D-myo-Inositol 1,3,4,5-tetrakisphosphate (R03433, EC 2.7.1.127). Catalysed by 1D-myo-inositol-triphosphate 3-kinase: IP3K1 (119601836), 119606557.

[Inositol phosphate metabolism, Ins(1,3,4,5)P4 => Ins(1,3,4)P3 => myo-inositol (module M00131, complete in this genome)]
Step 1: 1D-myo-Inositol 1,3,4,5-tetrakisphosphate => 1D-myo-Inositol 1,3,4-trisphosphate. 1D-myo-Inositol 1,3,4,5-tetrakisphosphate + H2O <=> 1D-myo-Inositol 1,3,4-trisphosphate + Orthophosphate (R03430, EC 3.1.3.56). Catalysed by inositol polyphosphate 5-phosphatase INPP5A: 5PtaseI (119606496); inositol polyphosphate 5-phosphatase INPP5J/K: 119603625.
Step 2: 1D-myo-Inositol 1,3,4-trisphosphate => D-myo-Inositol 3,4-bisphosphate. 1D-myo-Inositol 1,3,4-trisphosphate + H2O <=> D-myo-Inositol 3,4-bisphosphate + Orthophosphate (R03427, EC 3.1.3.57). Catalysed by inositol polyphosphate 1-phosphatase: 119611411.
Step 3: D-myo-Inositol 3,4-bisphosphate => 1D-myo-Inositol 3-phosphate. D-myo-Inositol 3,4-bisphosphate + H2O <=> 1D-myo-Inositol 3-phosphate + Orthophosphate (R04372, EC 3.1.3.66). Catalysed by inositol polyphosphate-4-phosphatase: 119605486.
Step 4: 1D-myo-Inositol 3-phosphate => myo-Inositol. 1D-myo-Inositol 3-phosphate + H2O <=> myo-Inositol + Orthophosphate (R01187, EC 3.1.3.25). Catalysed by myo-inositol-1(or 4)-monophosphatase: 119602849, 119614227, 119615384, 119615385.

[Inositol phosphate metabolism, Ins(1,3,4)P3 => phytate (module M00132, partly present)]
Step 1: 1D-myo-Inositol 1,3,4-trisphosphate => 1D-myo-Inositol 1,3,4,6-tetrakisphosphate. Reaction R03429. No gene is listed for this step.
Step 2: 1D-myo-Inositol 1,3,4,6-tetrakisphosphate => 1D-myo-Inositol 1,3,4,5,6-pentakisphosphate. ATP + 1D-myo-Inositol 1,3,4,6-tetrakisphosphate <=> ADP + 1D-myo-Inositol 1,3,4,5,6-pentakisphosphate (R03478, EC 2.7.1.140). Catalysed by inositol-polyphosphate multikinase: 119614059, 119614189.
Step 3: 1D-myo-Inositol 1,3,4,5,6-pentakisphosphate => Phytic acid. Phytic acid + ADP <=> 1D-myo-Inositol 1,3,4,5,6-pentakisphosphate + ATP (R05202, EC 2.7.1.158). Catalysed by inositol-pentakisphosphate 2-kinase: Ipk1 (119599609).

[Further reactions]
  1-Phosphatidyl-D-myo-inositol => Inositol 1-phosphate. 1-Phosphatidyl-D-myo-inositol + H2O <=> Inositol 1-phosphate + 1,2-Diacyl-sn-glycerol (R03332, EC 3.1.4.11). Catalysed by phosphatidylinositol phospholipase C, gamma-1: sl; phosphatidylinositol phospholipase C, beta: norpA, Plc21C.
  Inositol 1-phosphate => myo-Inositol. Inositol 1-phosphate + H2O <=> myo-Inositol + Orthophosphate (R01185, EC 3.1.3.25). Catalysed by myo-inositol-1(or 4)-monophosphatase: 119602849, 119614227, 119615384, 119615385.
  3-Oxopropanoate => Acetyl-CoA. 3-Oxopropanoate + CoA + NAD+ <=> Acetyl-CoA + CO2 + NADH + H+ (R00705, EC 1.2.1.18, 1.2.1.27). Catalysed by malonate-semialdehyde dehydrogenase (acetylating) / methylmalonate-semialdehyde dehydrogenase: 119603614.
  3-Oxopropanoate => Acetyl-CoA. 3-Oxopropanoate + CoA + NADP+ <=> Acetyl-CoA + CO2 + NADPH + H+ (R00706, EC 1.2.1.18). Catalysed by malonate-semialdehyde dehydrogenase (acetylating) / methylmalonate-semialdehyde dehydrogenase: 119603614.
  Glycerone phosphate => D-Glyceraldehyde 3-phosphate. D-Glyceraldehyde 3-phosphate <=> Glycerone phosphate (R01015, EC 5.3.1.1). Catalysed by triosephosphate isomerase (TIM): Tpi (119612327).
  myo-Inositol => D-Glucuronate. myo-Inositol + Oxygen <=> D-Glucuronate + H2O (R01184, EC 1.13.99.1). Catalysed by inositol oxygenase: 119602855.
  myo-Inositol => 1-Phosphatidyl-D-myo-inositol. CDP-diacylglycerol + myo-Inositol <=> CMP + 1-Phosphatidyl-D-myo-inositol (R01802, EC 2.7.8.11). Catalysed by CDP-diacylglycerol--inositol 3-phosphatidyltransferase: Pis (119610203).
  1-Phosphatidyl-D-myo-inositol => 1-Phosphatidyl-1D-myo-inositol 3-phosphate. ATP + 1-Phosphatidyl-D-myo-inositol <=> ADP + 1-Phosphatidyl-1D-myo-inositol 3-phosphate (R03362, EC 2.7.1.137, 2.7.1.154). Catalysed by phosphatidylinositol 3-kinase: Pi3K59F (119603971); phosphatidylinositol-4-phosphate 3-kinase: Pi3K68D (119605619).
  1-Phosphatidyl-D-myo-inositol 4,5-bisphosphate => 1-Phosphatidyl-1D-myo-inositol 4-phosphate. 1-Phosphatidyl-D-myo-inositol 4,5-bisphosphate + H2O <=> 1-Phosphatidyl-1D-myo-inositol 4-phosphate + Orthophosphate (R04404, EC 3.1.3.36). Catalysed by inositol polyphosphate 5-phosphatase INPP5B/F: Ocrl (119604441); inositol polyphosphate 5-phosphatase INPP5E: INPP5E (119607922); synaptojanin: Synj (119608643).
  1-Phosphatidyl-1D-myo-inositol 4-phosphate => 1-Phosphatidyl-1D-myo-inositol 3,4-bisphosphate. ATP + 1-Phosphatidyl-1D-myo-inositol 4-phosphate <=> ADP + 1-Phosphatidyl-1D-myo-inositol 3,4-bisphosphate (R05795, EC 2.7.1.154). Catalysed by phosphatidylinositol-4-phosphate 3-kinase: Pi3K68D.
  1-Phosphatidyl-1D-myo-inositol 3,4-bisphosphate => 1-Phosphatidyl-1D-myo-inositol 3-phosphate. 1-Phosphatidyl-1D-myo-inositol 3,4-bisphosphate + H2O <=> 1-Phosphatidyl-1D-myo-inositol 3-phosphate + Orthophosphate (R07299, EC 3.1.3.66). Catalysed by inositol polyphosphate-4-phosphatase: 119605486.
  1-Phosphatidyl-1D-myo-inositol 3-phosphate => 1-Phosphatidyl-1D-myo-inositol 3,5-bisphosphate. ATP + 1-Phosphatidyl-1D-myo-inositol 3-phosphate <=> ADP + 1-Phosphatidyl-1D-myo-inositol 3,5-bisphosphate (R05802, EC 2.7.1.150). Catalysed by 1-phosphatidylinositol-3-phosphate 5-kinase: 119612211.
  1-Phosphatidyl-1D-myo-inositol 3,5-bisphosphate => 1-Phosphatidyl-1D-myo-inositol 5-phosphate. 1-Phosphatidyl-1D-myo-inositol 3,5-bisphosphate + H2O <=> 1-Phosphatidyl-1D-myo-inositol 5-phosphate + Orthophosphate (R10928, EC 3.1.3.95). Catalysed by myotubularin-related protein 1/2: mtm (119609596); myotubularin-related protein 3/4: 119599690; myotubularin-related protein 6/7/8: Mtmr6 (119611095); myotubularin-related protein 14: EDTP (119615504).
  1-Phosphatidyl-D-myo-inositol 4,5-bisphosphate => Phosphatidylinositol-3,4,5-trisphosphate. ATP + 1-Phosphatidyl-D-myo-inositol 4,5-bisphosphate <=> ADP + Phosphatidylinositol-3,4,5-trisphosphate (R04545, EC 2.7.1.153). Catalysed by phosphatidylinositol-4,5-bisphosphate 3-kinase catalytic subunit alpha/beta/delta: Pi3K92E (119605915).
  Phosphatidylinositol-3,4,5-trisphosphate => 1-Phosphatidyl-1D-myo-inositol 3,4-bisphosphate. Phosphatidylinositol-3,4,5-trisphosphate + H2O <=> 1-Phosphatidyl-1D-myo-inositol 3,4-bisphosphate + Orthophosphate (R09827, EC 3.1.3.36). Catalysed by inositol polyphosphate 5-phosphatase INPP5B/F: Ocrl; inositol polyphosphate 5-phosphatase INPP5E: INPP5E; synaptojanin: Synj.
  1-Phosphatidyl-1D-myo-inositol 3,5-bisphosphate => 1-Phosphatidyl-1D-myo-inositol 3-phosphate. 1-Phosphatidyl-1D-myo-inositol 3,5-bisphosphate + H2O <=> 1-Phosphatidyl-1D-myo-inositol 3-phosphate + Orthophosphate (R12124, EC 3.1.3.-). Catalysed by phosphatidylinositol 3,5-bisphosphate 5-phosphatase: FIG4 (119609361).
  1-Phosphatidyl-1D-myo-inositol 4-phosphate => 1-Phosphatidyl-D-myo-inositol. 1-Phosphatidyl-1D-myo-inositol 4-phosphate + H2O <=> 1-Phosphatidyl-D-myo-inositol + Orthophosphate (R11680, EC 3.1.3.-). Catalysed by phosphatidylinositol 4-phosphatase: sp3 (119601494).
  D-myo-Inositol 1,4,5-trisphosphate => 1D-myo-Inositol 1,4-bisphosphate. D-myo-Inositol 1,4,5-trisphosphate + H2O <=> 1D-myo-Inositol 1,4-bisphosphate + Orthophosphate (R03394, EC 3.1.3.56). Catalysed by inositol polyphosphate 5-phosphatase INPP5A: 5PtaseI; inositol polyphosphate 5-phosphatase INPP5J/K: 119603625.
  1D-myo-Inositol 1,4-bisphosphate => myo-Inositol 4-phosphate. 1D-myo-Inositol 1,4-bisphosphate + H2O <=> myo-Inositol 4-phosphate + Orthophosphate (R03393, EC 3.1.3.57). Catalysed by inositol polyphosphate 1-phosphatase: 119611411.
  myo-Inositol 4-phosphate => myo-Inositol. myo-Inositol 4-phosphate + H2O <=> myo-Inositol + Orthophosphate (R01186, EC 3.1.3.25). Catalysed by myo-inositol-1(or 4)-monophosphatase: 119602849, 119614227, 119615384, 119615385.
  D-myo-Inositol 1,4,5-trisphosphate => 1D-myo-Inositol 1,4,5,6-tetrakisphosphate. ATP + D-myo-Inositol 1,4,5-trisphosphate <=> ADP + 1D-myo-Inositol 1,4,5,6-tetrakisphosphate (R05800, EC 2.7.1.151). Catalysed by inositol-polyphosphate multikinase: 119614059, 119614189.
  1D-myo-Inositol 1,4,5,6-tetrakisphosphate => 1D-myo-Inositol 1,3,4,5,6-pentakisphosphate. ATP + 1D-myo-Inositol 1,4,5,6-tetrakisphosphate <=> ADP + 1D-myo-Inositol 1,3,4,5,6-pentakisphosphate (R05801, EC 2.7.1.151). Catalysed by inositol-polyphosphate multikinase: 119614059, 119614189.
  Phytic acid => 1-Diphosinositol pentakisphosphate. ATP + Phytic acid <=> ADP + 1-Diphosinositol pentakisphosphate (R05799, EC 2.7.4.24). Catalysed by inositol-hexakisphosphate/diphosphoinositol-pentakisphosphate 1-kinase: l(1)G0196 (119609642).
  1-Diphosinositol pentakisphosphate => 1D-myo-Inositol 1,5-bis(diphosphate) 2,3,4,6-tetrakisphosphate. ATP + 1-Diphosinositol pentakisphosphate <=> ADP + 1D-myo-Inositol 1,5-bis(diphosphate) 2,3,4,6-tetrakisphosphate (R10548, EC 2.7.4.21). Catalysed by inositol-hexakisphosphate 5-kinase: Ip6k (119614614).
  Phytic acid => 5-PP-InsP5. ATP + Phytic acid <=> ADP + 5-PP-InsP5 (R09087, EC 2.7.4.21). Catalysed by inositol-hexakisphosphate 5-kinase: Ip6k.
  5-PP-InsP5 => 1D-myo-Inositol 1,5-bis(diphosphate) 2,3,4,6-tetrakisphosphate. ATP + 5-PP-InsP5 <=> ADP + 1D-myo-Inositol 1,5-bis(diphosphate) 2,3,4,6-tetrakisphosphate (R08964, EC 2.7.4.24). Catalysed by inositol-hexakisphosphate/diphosphoinositol-pentakisphosphate 1-kinase: l(1)G0196.
  D-Glucose 6-phosphate <=> 1D-myo-Inositol 3-phosphate (R07324, EC 5.5.1.4). Catalysed by myo-inositol-1-phosphate synthase: Inos (119605685).

[Modules complete in this genome]
  Inositol phosphate metabolism, PI=> PIP2 => Ins(1,4,5)P3 => Ins(1,3,4,5)P4 (M00130)
  Inositol phosphate metabolism, Ins(1,3,4,5)P4 => Ins(1,3,4)P3 => myo-inositol (M00131)
